CDKAL1
Organism: Homo sapiens
Evidence: text mining, prediction, high-throughput screens or automatic expansion of pathway diagrams; not curated as such by hand
Identifier: Q5VV42
Protein name: Threonylcarbamoyladenosine tRNA methylthiotransferase

Text-mined or predicted regulation:
- STAT1 (Signal transducer and activator of transcription 1-alpha/beta) regulates transcription of CDKAL1 [PAZAR, DoRothEA confidence D; PMID 17558387]
- TP73 (Tumor protein p73) regulates transcription of CDKAL1 [HTRIdb, ReMap, DoRothEA confidence D; PMID 21245298]
- Transcription factors without a cited paper, each regulates transcription of CDKAL1: ARNT, ASCL1, ATF2, BCL11A, CDX2, CEBPB, CEBPG, DUX4, ELF3, EOMES, ERG, FOXA2, FOXM1, FOXO1, FOXP1, GABPA, GATA1, GTF2B, IRF4, JUNB, KLF3, MAFB, MEF2A, MEF2C, MEIS2, MYB, NFIC, PKNOX1, POU4F2, RELA, SIX2, STAT5A, TBX21, TCF7, TCF7L2, TWIST1, XBP1, ZNF584, ZNF83 [ReMap, DoRothEA confidence D]; BATF [ENCODE-proximal, ReMap, DoRothEA confidence D]; CEBPA, E2F1, EGR1, ESR1, ETS1, FOS, HNF4A, MITF, PRDM14, SPI1, TFAP2C, TP53 [PAZAR, DoRothEA confidence D]; CTCF [ARACNe-GTEx, PAZAR, DoRothEA confidence D]; FOXA1, GATA2, GATA3, SOX2, TAL1 [PAZAR, ReMap, DoRothEA confidence B]; HMBOX1 [JASPAR, ReMap, DoRothEA confidence C]; NANOG, NR4A1, RUNX3 [HOCOMOCO, ReMap, DoRothEA confidence C]; RUNX1 [HOCOMOCO, PAZAR, DoRothEA confidence C]; ZNF384 [HOCOMOCO, JASPAR, ReMap, DoRothEA confidence C]